Phenylalanine, tyrosine and tryptophan biosynthesis in Ogataea polymorpha
Subsystem of MERGEMODELS (hanpo-GEM), a genome-scale metabolic model of Ogataea polymorpha. It holds 30 reactions and 19 genes.

1. 2-deoxy-D-arabino-heptulosonate 7-phosphate synthetase (r_0020), EC 2.5.1.54
   D-erythrose 4-phosphate + H2O + phosphoenolpyruvate → 7-phospho-2-dehydro-3-deoxy-D-arabino-heptonic acid + phosphate  (mitochondrion)
   Genes: Hanpo2_50451 or Hanpo2_82913 or Hanpo2_50451 or Hanpo2_82913
   Note: Included by getModelFromHomology

2. 3-deoxy-D-arabino-heptulosonate 7-phosphate synthetase (r_0042), EC 2.5.1.54
   D-erythrose 4-phosphate + H2O + phosphoenolpyruvate → 7-phospho-2-dehydro-3-deoxy-D-arabino-heptonic acid + phosphate  (cytoplasm)
   Genes: Hanpo2_50451 or Hanpo2_82913 or Hanpo2_50451 or Hanpo2_82913
   Note: Included by getModelFromHomology

3. 3-dehydroquinate synthase (r_0040), EC 1.1.1.25, 2.5.1.19, 2.7.1.71, 4.2.1.10, 4.2.3.4
   7-phospho-2-dehydro-3-deoxy-D-arabino-heptonic acid → 3-dehydroquinate + phosphate  (cytoplasm)
   Genes: Hanpo2_15984
   Note: Included by getModelFromHomology

4. 3-dehydroquinate dehydratase (r_0039), EC 1.1.1.25, 2.5.1.19, 2.7.1.71, 4.2.1.10, 4.2.3.4
   3-dehydroquinate → 3-dehydroshikimate + H2O  (cytoplasm)
   Genes: Hanpo2_15984
   Note: Included by getModelFromHomology

5. shikimate dehydrogenase (r_0996), EC 1.1.1.25, 2.5.1.19, 2.7.1.71, 4.2.1.10, 4.2.3.4
   3-dehydroshikimate + H+ + NADPH → NADP(+) + shikimate  (cytoplasm)
   Genes: Hanpo2_15984
   Note: Included by getModelFromHomology

6. prephenate dehydrogenase (NADP) (r_0939), EC 1.3.1.13
   NADP(+) + prephenate → 3-(4-hydroxyphenyl)pyruvate + CO2 + NADPH  (cytoplasm)
   Genes: Hanpo2_82973
   Note: Included by getModelFromHomology

7. tyrosine transaminase (r_1063), EC 2.6.1.39, 2.6.1.57
   3-(4-hydroxyphenyl)pyruvate + L-glutamate ⇌ 2-oxoglutarate + L-tyrosine  (cytoplasm)
   Genes: Hanpo2_17449 or Hanpo2_98096
   Note: Included by getModelFromHomology

8. 2-aminoadipate transaminase (r_0018), EC 2.6.1.39, 2.6.1.57, 2.6.1.7
   2-oxoadipic acid + L-glutamate ⇌ 2-oxoglutarate + L-2-aminoadipate  (cytoplasm)
   Genes: Hanpo2_15646 or Hanpo2_81781 or Hanpo2_17449 or Hanpo2_98096 or Hanpo2_100208
   Note: Included by getModelFromHomology

9. aspartate transaminase (r_0216), EC 2.6.1.1
   2-oxoglutarate + L-aspartate ⇌ L-glutamate + oxaloacetate  (cytoplasm)
   Genes: Hanpo2_15884 or Hanpo2_96725
   Note: Included by getModelFromHomology

10. histidinol-phosphate transaminase (r_0538), EC 2.6.1.9
   3-(imidazol-4-yl)-2-oxopropyl dihydrogen phosphate + L-glutamate → 2-oxoglutarate + L-histidinol phosphate  (cytoplasm)
   Genes: Hanpo2_102119
   Note: Included by getModelFromHomology

11. L-erythro-4-hydroxyglutamate:2-oxoglutarate aminotransferase (r_0681), EC 2.6.1.1
   2-oxoglutarate + erythro-4-hydroxy-L-glutamic acid → 4-hydroxy-2-oxoglutarate + L-glutamate  (cytoplasm)
   Genes: Hanpo2_15884 or Hanpo2_96725
   Note: Included by getModelFromHomology

12. phenylalanine transaminase (r_0851), EC 2.6.1.39, 2.6.1.57
   2-oxoglutarate + L-phenylalanine ⇌ keto-phenylpyruvate + L-glutamate  (cytoplasm)
   Genes: Hanpo2_17449 or Hanpo2_98096
   Note: Included by getModelFromHomology

13. phenylalanine transaminase (r_2117), EC 2.6.1.57, 2.6.1.7
   L-phenylalanine + pyruvate ⇌ keto-phenylpyruvate + L-alanine  (cytoplasm)
   Genes: Hanpo2_17449
   Note: Included by getModelFromHomology

14. tryptophan transaminase (r_2118), EC 2.6.1.57, 2.6.1.7
   keto-phenylpyruvate + L-tryptophan → indole-3-pyruvate + L-phenylalanine  (cytoplasm)
   Genes: Hanpo2_17449
   Note: Included by getModelFromHomology

15. tyrosine transaminase (r_2119), EC 2.6.1.57, 2.6.1.7
   3-(4-hydroxyphenyl)pyruvate + L-alanine ⇌ L-tyrosine + pyruvate  (cytoplasm)
   Genes: Hanpo2_17449
   Note: Included by getModelFromHomology

16. tryptophan transaminase (r_1056), EC 2.6.1.39, 2.6.1.57
   2-oxoglutarate + L-tryptophan → indole-3-pyruvate + L-glutamate  (cytoplasm)
   Genes: Hanpo2_17449 or Hanpo2_98096
   Note: Included by getModelFromHomology

17. shikimate kinase (r_0997), EC 1.1.1.25, 2.5.1.19, 2.7.1.71, 4.2.1.10, 4.2.3.4
   ATP + shikimate → 3-phosphoshikimic acid + ADP + H+  (cytoplasm)
   Genes: Hanpo2_15984
   Note: Included by getModelFromHomology

18. 3-phosphoshikimate 1-carboxyvinyltransferase (r_0065), EC 1.1.1.25, 2.5.1.19, 2.7.1.71, 4.2.1.10, 4.2.3.4
   3-phosphoshikimic acid + phosphoenolpyruvate → 5-O-(1-carboxyvinyl)-3-phosphoshikimic acid + phosphate  (cytoplasm)
   Genes: Hanpo2_15984
   Note: Included by getModelFromHomology

19. chorismate synthase (r_0279), EC 4.2.3.5
   5-O-(1-carboxyvinyl)-3-phosphoshikimic acid → chorismate + phosphate  (cytoplasm)
   Genes: Hanpo2_48315
   Note: Included by getModelFromHomology

20. anthranilate synthase (r_0203), EC 4.1.3.27
   chorismate + L-glutamine → anthranilate + H+ + L-glutamate + pyruvate  (cytoplasm)
   Genes: Hanpo2_17033 and Hanpo2_16316
   Note: Included by getModelFromHomology

21. anthranilate phosphoribosyltransferase (r_0202), EC 2.4.2.18
   anthranilate + PRPP → diphosphate + N-(5-phospho-beta-D-ribosyl)anthranilate  (cytoplasm)
   Genes: Hanpo2_77840
   Note: Included by getModelFromHomology

22. phosphoribosylanthranilate isomerase (r_0913), EC 5.3.1.24
   N-(5-phospho-beta-D-ribosyl)anthranilate → 1-(2-carboxyphenylamino)-1-deoxy-D-ribulose 5-phosphate  (cytoplasm)
   Genes: Hanpo2_81232
   Note: Included by getModelFromHomology

23. indole-3-glycerol-phosphate synthase (r_0566), EC 4.1.1.48, 4.1.3.27
   1-(2-carboxyphenylamino)-1-deoxy-D-ribulose 5-phosphate + H+ → 1-C-(indol-3-yl)glycerol 3-phosphate + CO2 + H2O  (cytoplasm)
   Genes: Hanpo2_16316
   Note: Included by getModelFromHomology

24. tryptophan synthase (indoleglycerol phosphate) (r_1055), EC 4.2.1.20
   1-C-(indol-3-yl)glycerol 3-phosphate + L-serine → glyceraldehyde 3-phosphate + H2O + L-tryptophan  (cytoplasm)
   Genes: Hanpo2_17363
   Note: Included by getModelFromHomology

25. chorismate mutase (r_0278), EC 5.4.99.5
   chorismate → prephenate  (cytoplasm)
   Genes: Hanpo2_16504
   Note: Included by getModelFromHomology

26. aspartate transaminase (r_0217), EC 2.6.1.1
   L-glutamate + oxaloacetate → 2-oxoglutarate + L-aspartate  (mitochondrion)
   Genes: Hanpo2_15884 or Hanpo2_96725
   Note: Included by getModelFromHomology

27. L-erythro-4-hydroxyglutamate:2-oxoglutarate aminotransferase (r_0682), EC 2.6.1.1
   2-oxoglutarate + erythro-4-hydroxy-L-glutamic acid → 4-hydroxy-2-oxoglutarate + L-glutamate  (mitochondrion)
   Genes: Hanpo2_15884 or Hanpo2_96725
   Note: Included by getModelFromHomology

28. aspartate transaminase (r_0218), EC 2.6.1.1
   2-oxoglutarate + L-aspartate ⇌ L-glutamate + oxaloacetate  (peroxisome)
   Genes: Hanpo2_15884 or Hanpo2_96725
   Note: Included by getModelFromHomology

29. tyrosine transaminase (r_1065), EC 2.6.1.1
   3-(4-hydroxyphenyl)pyruvate + L-glutamate → 2-oxoglutarate + L-tyrosine  (peroxisome)
   Genes: Hanpo2_15884 or Hanpo2_96725
   Note: Included by getModelFromHomology

30. L-erythro-4-hydroxyglutamate:2-oxoglutarate aminotransferase (r_0683), EC 2.6.1.1
   2-oxoglutarate + erythro-4-hydroxy-L-glutamic acid → 4-hydroxy-2-oxoglutarate + L-glutamate  (peroxisome)
   Genes: Hanpo2_15884 or Hanpo2_96725
   Note: Included by getModelFromHomology